Organism: Candidatus Blochmanniella pennsylvanica str. BPEN. Proteins placed by automatic annotation (unreviewed entries).

Member: ADP-glyceromanno-heptose 6-epimerase (EC 5.1.3.20). Genes: hldD (BPEN_630, Q491X6)
  ADP-D-glycero-beta-D-manno-heptose = ADP-L-glycero-beta-D-manno-heptose [RHEA:17577]
Member: D-sedoheptulose-7-phosphate isomerase (EC 5.3.1.28). Genes: gmhA (BPEN_233, Q493H5)
  2 D-sedoheptulose 7-phosphate = D-glycero-alpha-D-manno-heptose 7-phosphate + D-glycero-beta-D-manno-heptose 7-phosphate [RHEA:27489]
Member: lipid IVA 3-deoxy-D-manno-octulosonic acid transferase (EC 2.4.99.12); (Kdo)-lipid IVA 3-deoxy-D-manno-octulosonic acid transferase (EC 2.4.99.13). Genes: kdtA (BPEN_633, Q491X3)
  lipid IVA (E. coli) + CMP-3-deoxy-beta-D-manno-octulosonate = alpha-Kdo-(2->6)-lipid IVA (E. coli) + CMP + H(+) [RHEA:28066]
  alpha-Kdo-(2->6)-lipid IVA (E. coli) + CMP-3-deoxy-beta-D-manno-octulosonate = alpha-Kdo-(2->4)-alpha-Kdo-(2->6)-lipid IVA (E. coli) + CMP + H(+) [RHEA:28062]

Pathway: LPS core biosynthesis (bacterial outer membrane biogenesis) in Candidatus Blochmanniella pennsylvanica str. BPEN.
